Tetrahydrofolate interconversion in Paracidovorax cattleyae

Class: One-carbon metabolism. Proteins placed by automatic annotation (unreviewed entries).

Member: glycine hydroxymethyltransferase (EC 2.1.2.1). Genes: glyA (SAMN04489708_107146, A0A1H0Q344)
  (6R)-5,10-methylene-5,6,7,8-tetrahydrofolate + glycine + H2O = (6S)-5,6,7,8-tetrahydrofolate + L-serine [RHEA:15481]
Member: methylenetetrahydrofolate reductase (NADH) (EC 1.5.1.54); methylenetetrahydrofolate reductase [NAD(P)H] (EC 1.5.1.20). Genes: SAMN04489708_104200 (A0A1H0N4G1)
  (6S)-5-methyl-5,6,7,8-tetrahydrofolate + NAD(+) = (6R)-5,10-methylene-5,6,7,8-tetrahydrofolate + NADH + H(+) [RHEA:19821]
Member: methylenetetrahydrofolate dehydrogenase (NADP(+)) (EC 1.5.1.5); methenyltetrahydrofolate cyclohydrolase (EC 3.5.4.9). Genes: folD (SAMN04489708_12537, A0A1H0VE20)
  (6R)-5,10-methylene-5,6,7,8-tetrahydrofolate + NADP(+) = (6R)-5,10-methenyltetrahydrofolate + NADPH [RHEA:22812]
  (6R)-5,10-methenyltetrahydrofolate + H2O = (6R)-10-formyltetrahydrofolate + H(+) [RHEA:23700]
